EMBL GEMs Frankia discariae BCU110501: Transport, Outer Membrane Porin
Organism: Frankia discariae BCU110501
60 reactions and 4 genes.
The model file names no subsystems; reactions are grouped by the subsystem or pathway that their identifiers have in BiGG, VMH, KEGG or MetaCyc, so a group may be only a fragment of its pathway.

1. 3 hydroxyphenylacetic acid transport via diffusion extracellular to periplasm
   3 Hydroxyphenylacetic acid [extracellular space] ⇌ 3 Hydroxyphenylacetic acid [periplasm]
   Genes: WP_018501940.1

2. LalaDgluMdap (tripeptide) transport via diffusion (extracellular to periplasm)
   L-alanine-D-glutamate-meso-2,6-diaminoheptanedioate [extracellular space] ⇌ L-alanine-D-glutamate-meso-2,6-diaminoheptanedioate [periplasm]

3. Acetate transport via diffusion (extracellular to periplasm)
   Acetate [extracellular space] ⇌ Acetate [periplasm]
   Genes: WP_018502664.1

4. GlcNAc-anhMurNAc transport via diffusion (extracellular to periplasm)
   N-Acetyl-D-glucosamine(anhydrous)N-Acetylmuramic acid [extracellular space] ⇌ N-Acetyl-D-glucosamine(anhydrous)N-Acetylmuramic acid [periplasm]

5. Butanesulfonate transport via diffusion (extracellular to periplasm)
   Butanesulfonate [extracellular space] ⇌ Butanesulfonate [periplasm]
   Genes: WP_018502664.1

6. Butyrate transport via diffusion (extracellular to periplasm)
   Butyrate (n-C4:0) [extracellular space] ⇌ Butyrate (n-C4:0) [periplasm]
   Genes: WP_018502664.1

7. Calcium (Ca+2) transport via diffusion (extracellular to periplasm), EC 3.6.3.8
   Calcium [extracellular space] ⇌ Calcium [periplasm]
   Genes: WP_018502664.1

8. Cadmium (Cd+2) transport via diffusion (extracellular to periplasm)
   Cadmium [extracellular space] ⇌ Cadmium [periplasm]
   Genes: WP_018502664.1

9. Cellobiose transport transport via diffusion extracellular to periplasm
   Cellobiose [extracellular space] ⇌ Cellobiose [periplasm]
   Genes: WP_018501940.1

10. Cellobiose transport via permease
   Cellobiose [periplasm] → Cellobiose [cytosol]

11. Chloride (Cl-1) transport via diffusion (extracellular to periplasm)
   Chloride [extracellular space] ⇌ Chloride [periplasm]
   Genes: WP_018502664.1

12. CO2 transport via diffusion (extracellular to periplasm)
   CO2 [extracellular space] ⇌ CO2 [periplasm]
   Genes: WP_018502664.1

13. Cobalt (Co+2) transport via diffusion (extracellular to periplasm)
   Co2+ [extracellular space] ⇌ Co2+ [periplasm]
   Genes: WP_018502664.1

14. Copper (Cu+2) transport via diffusion (extracellular to periplasm)
   Cu2+ [extracellular space] ⇌ Cu2+ [periplasm]
   Genes: WP_018502664.1

15. Copper (Cu+1) transport via diffusion (extracellular to periplasm)
   Cu+ [extracellular space] ⇌ Cu+ [periplasm]
   Genes: WP_018502664.1

16. D-arabinose transport via diffusion (extracellular to periplasm)
   D Arabinose [extracellular space] ⇌ D Arabinose [periplasm]
   Genes: WP_018501940.1

17. Decanoate transport via diffusion (extracellular to periplasm)
   Decanoate (n-C10:0) [extracellular space] ⇌ Decanoate (n-C10:0) [periplasm]

18. Ethanesulfonate transport via diffusion (extracellular to periplasm)
   Ethanesulfonate [extracellular space] ⇌ Ethanesulfonate [periplasm]
   Genes: WP_018502664.1

19. Ethanol transport via diffusion (extracellular to periplasm)
   Ethanol [extracellular space] ⇌ Ethanol [periplasm]
   Genes: WP_018502664.1

20. Iron (II) transport via diffusion (extracellular to periplasm)
   Fe2+ [extracellular space] ⇌ Fe2+ [periplasm]
   Genes: WP_018502664.1

21. Iron (III) transport via diffusion (extracellular to periplasm)
   Fe3+ [extracellular space] ⇌ Fe3+ [periplasm]
   Genes: WP_018502664.1

22. Formate transport via diffusion (extracellular to periplasm)
   Formate [extracellular space] ⇌ Formate [periplasm]
   Genes: WP_018502664.1

23. D-fructuronate transport via diffusion (extracellular)
   D-Fructuronate [extracellular space] ⇌ D-Fructuronate [periplasm]

24. L-galactonate transport via diffusion (extracellular to periplasm)
   L-Galactonate [extracellular space] ⇌ L-Galactonate [periplasm]

25. D-galacturonate transport via diffusion (extracellular to periplasm)
   D-Galacturonate [extracellular space] ⇌ D-Galacturonate [periplasm]
   Genes: WP_018502664.1

26. D-glucuronat transport via diffusion (extracellular to periplasm)
   D-Glucuronate [extracellular space] ⇌ D-Glucuronate [periplasm]
   Genes: WP_018502664.1

27. Glycerol transport via diffusion (extracellular to periplasm)
   Glycerol [extracellular space] ⇌ Glycerol [periplasm]
   Genes: WP_018502664.1

28. H2O transport via diffusion (extracellular to periplasm)
   H2O [extracellular space] ⇌ H2O [periplasm]
   Genes: WP_018502664.1 or WP_018504014.1 or WP_026239249.1 (can also be spontaneous)

29. H2s transport via diffusion (extracellular to periplasm)
   Hydrogen sulfide [extracellular space] ⇌ Hydrogen sulfide [periplasm]

30. Hydrogen transport via diffusion (extracellular to periplasm)
   H2 [extracellular space] ⇌ H2 [periplasm]
   Genes: WP_018502664.1

31. Proton transport via diffusion (extracellular to periplasm)
   H+ [extracellular space] ⇌ H+ [periplasm]
   Genes: WP_018502664.1

32. Hexanoate transport via diffusion (extracellular to periplasm)
   Hexanoate (n-C6:0) [extracellular space] ⇌ Hexanoate (n-C6:0) [periplasm]

33. Hypoxanthine transport via diffusion (extracellular to periplasm)
   Hypoxanthine [extracellular space] ⇌ Hypoxanthine [periplasm]
   Genes: WP_018502664.1

34. L-isoleucine transport via diffusion (extracellular to periplasm)
   L-Isoleucine [extracellular space] ⇌ L-Isoleucine [periplasm]
   Genes: WP_018502664.1

35. Isethionate transport via diffusion (extracellular to periplasm)
   Isethionic acid [extracellular space] ⇌ Isethionic acid [periplasm]
   Genes: WP_018502664.1

36. Potassium transport via diffusion (extracellular to periplasm)
   Potassium [extracellular space] ⇌ Potassium [periplasm]
   Genes: WP_018502664.1

37. L-leucine transport via diffusion (extracellular to periplasm)
   L-Leucine [extracellular space] ⇌ L-Leucine [periplasm]
   Genes: WP_018502664.1

38. Methanol transport via diffusion (extracellular to periplasm)
   Methanol [extracellular space] ⇌ Methanol [periplasm]
   Genes: WP_018502664.1

39. Magnesium (Mg+2) transport via diffusion (extracellular to periplasm)
   Magnesium [extracellular space] ⇌ Magnesium [periplasm]
   Genes: WP_018502664.1

40. Manganese (Mn+2) transport via diffusion (extracellular to periplasm)
   Mn2+ [extracellular space] ⇌ Mn2+ [periplasm]
   Genes: WP_018502664.1

41. Methanesulfonate transport via diffusion (extracellular to periplasm)
   Methanesulfonate [extracellular space] ⇌ Methanesulfonate [periplasm]
   Genes: WP_018502664.1

42. Sodium transport via diffusion (extracellular to periplasm)
   Sodium [extracellular space] ⇌ Sodium [periplasm]
   Genes: WP_018502664.1

43. Ammonia transport via diffusion (extracellular to periplasm)
   Ammonium [extracellular space] ⇌ Ammonium [periplasm]
   Genes: WP_018502664.1 (can also be spontaneous)

44. Nickel transport via diffusion (extracellular to periplasm)
   Nickel [extracellular space] ⇌ Nickel [periplasm]
   Genes: WP_018502664.1

45. Nitrite transport via diffusion (extracellular to periplasm)
   Nitrite [extracellular space] ⇌ Nitrite [periplasm]
   Genes: WP_018502664.1

46. Nitrate transport via diffusion (extracellular to periplasm)
   Nitrate [extracellular space] ⇌ Nitrate [periplasm]
   Genes: WP_018502664.1

47. Octanoate transport via diffusion (extracellular to periplasm)
   Octanoate (n-C8:0) [extracellular space] ⇌ Octanoate (n-C8:0) [periplasm]

48. Phenethylacetaldehyde transport via diffusion (extracellular to periplasm)
   Phenylacetaldehyde [extracellular space] ⇌ Phenylacetaldehyde [periplasm]

49. Phosphate transport via diffusion (extracellular to periplasm)
   Phosphate [extracellular space] ⇌ Phosphate [periplasm]
   Genes: WP_018502664.1

50. Propionate transport via diffusion
   Propionate (n-C3:0) [extracellular space] ⇌ Propionate (n-C3:0) [periplasm]
   Genes: WP_018502664.1

51. Pyruvate transport via diffusion (extracellular to periplasm)
   Pyruvate [extracellular space] ⇌ Pyruvate [periplasm]
   Genes: WP_018502664.1

52. Ribose transport via diffusion (extracellular to periplasm)
   D-Ribose [extracellular space] ⇌ D-Ribose [periplasm]

53. Sulfite transport via diffusion (extracellular to periplasm)
   Sulfite [extracellular space] ⇌ Sulfite [periplasm]
   Genes: WP_018502664.1

54. Sulfate transport via diffusion (extracellular to periplasm)
   Sulfate [extracellular space] ⇌ Sulfate [periplasm]
   Genes: WP_018502664.1

55. Sulfoaceate transport via diffusion (extracellular to periplasm)
   Sulfoacetate [extracellular space] ⇌ Sulfoacetate [periplasm]
   Genes: WP_018502664.1

56. Taurine transport via diffusion (extracellular to periplasm)
   Taurine [extracellular space] ⇌ Taurine [periplasm]
   Genes: WP_018502664.1

57. L-threonine transport via diffusion (extracellular to periplasm)
   L-Threonine [extracellular space] ⇌ L-Threonine [periplasm]

58. Thiosulfate transport via diffusion (extracellular to periplasm)
   Thiosulfate [extracellular space] ⇌ Thiosulfate [periplasm]
   Genes: WP_018502664.1

59. L-valine transport via diffusion (extracellular to periplasm)
   L-Valine [extracellular space] ⇌ L-Valine [periplasm]
   Genes: WP_018502664.1

60. Zinc (Zn+2) transport via diffusion (extracellular to periplasm)
   Zinc [extracellular space] ⇌ Zinc [periplasm]
   Genes: WP_018502664.1